EMBL GEMs Alkalispirochaeta odontotermitis JC202: Arginine and proline metabolism
Organism: Alkalispirochaeta odontotermitis JC202
28 reactions and 19 genes.
The model file names no subsystems; reactions are grouped by the subsystem or pathway that their identifiers have in BiGG, VMH, KEGG or MetaCyc, so a group may be only a fragment of its pathway.

- N2-Acetyl-L-ornithine + 2-Oxoglutarate ⇌ N-Acetyl-L-glutamate 5-semialdehyde + L-Glutamate in the cytosol. Acetylornithine transaminase (EC 2.6.1.11), encoded by WP_037561066.1.
- N-Acetyl-L-glutamate 5-semialdehyde + NADP+ + Phosphate ⇌ N-Acetyl-L-glutamyl 5-phosphate + H+ + NADPH in the cytosol. N-acetyl-g-glutamyl-phosphate reductase (EC 1.2.1.38), encoded by WP_037561063.1.
- Acetyl-CoA + L-Glutamate → N-Acetyl-L-glutamate + CoA + H+ in the cytosol. N-acetylglutamate synthase (EC 2.3.1.1), no gene assigned.
- N-Acetyl-L-glutamate + ATP → N-Acetyl-L-glutamyl 5-phosphate + ADP in the cytosol. Acetylglutamate kinase (EC 2.7.2.8), encoded by WP_037561065.1 or WP_052080272.1.
- ATP + L-Glutamate → ADP + L-Glutamate 5-phosphate in the cytosol. Glutamate 5-kinase (EC 2.7.2.11), encoded by WP_037561784.1.
- L-Glutamate 5-phosphate + H+ + NADPH → L-Glutamate 5-semialdehyde + NADP+ + Phosphate in the cytosol. Glutamate-5-semialdehyde dehydrogenase (EC 1.2.1.41), encoded by WP_037561786.1.
- L-Glutamate 5-semialdehyde → 1-Pyrroline-5-carboxylate + H+ + H2O in the cytosol. L-glutamate 5-semialdehyde dehydratase (spontaneous), spontaneous (no gene).
- 1-Pyrroline-5-carboxylate + 2 H+ + NADPH → NADP+ + L-Proline in the cytosol. Pyrroline-5-carboxylate reductase (EC 1.5.1.2), encoded by WP_052080051.1.
- 1-Pyrroline-5-carboxylate + 2 H+ + NADH → NAD+ + L-Proline in the cytosol. Pyrroline-5-carboxylate reductase(nadh) (EC 1.5.99.8), encoded by WP_052080051.1.
- L-Glutamate 5-phosphate + H+ + NADH → L-Glutamate 5-semialdehyde + NAD+ + Phosphate in the cytosol. Glutamate 5 semialdehyde dehydrogenase (EC 1.2.1.41), encoded by WP_037561786.1.
- S-Adenosyl-L-methionine + H+ → S-Adenosylmethioninamine + CO2 in the cytosol. Adenosylmethionine decarboxylase (EC 4.1.1.50), no gene assigned.
- S-Adenosylmethioninamine + Putrescine → 5-Methylthioadenosine + H+ + Spermidine in the cytosol. Spermidine synthase (EC 2.5.1.16), encoded by WP_037562894.1.
- 5-Methylthioadenosine + H2O → 5-Methylthio-D-ribose + Adenine in the cytosol. Methylthioadenosine nucleosidase (EC 3.2.2.9), encoded by WP_037562002.1.
- Agmatine + H2O → Putrescine + Urea in the cytosol. Agmatinase (EC 3.5.3.11), encoded by WP_052080109.1.
- 2-Oxoglutarate + Putrescine → 4-Aminobutanal + L-Glutamate in the cytosol. Putrescine Transaminase (EC 2.6.1.82), no gene assigned.
- 4-Aminobutanal + H2O + NAD+ → 4-Aminobutanoate + 2 H+ + NADH in the cytosol. Aminobutyraldehyde dehydrogenase (EC 1.2.1.3), encoded by WP_037560704.1.
- 4-Aminobutanoate + 2-Oxoglutarate → L-Glutamate + Succinic semialdehyde in the cytosol. 4-aminobutyrate transaminase (EC 2.6.1.19), no gene assigned.
- H+ + NADH + Succinic semialdehyde ⇌ Gamma-hydroxybutyrate + NAD+ in the cytosol. Gamma-hydroxybutyrate dehydrogenase (NADH) (EC 1.1.1.61), no gene assigned.
- H2O + NAD+ + Succinic semialdehyde → 2 H+ + NADH + Succinate in the cytosol. Succinate-semialdehyde dehydrogenase (NAD) (EC 1.2.1.24), encoded by WP_081950190.1.
- H2O + NADP+ + Succinic semialdehyde → 2 H+ + NADPH + Succinate in the cytosol. Succinate-semialdehyde dehydrogenase (NADP) (EC 1.2.1.79), encoded by WP_037562553.1.
- Carbamoyl phosphate + Ornithine ⇌ L-Citrulline + H+ + Phosphate in the cytosol. Ornithine carbamoyltransferase (EC 2.1.3.3), encoded by WP_037564250.1.
- L-Aspartate + ATP + L-Citrulline → AMP + N(omega)-(L-Arginino)succinate + H+ + Diphosphate in the cytosol. Argininosuccinate synthase (EC 6.3.4.5), no gene assigned.
- N(omega)-(L-Arginino)succinate ⇌ L-Arginine + Fumarate in the cytosol. Argininosuccinate lyase (EC 4.3.2.1), encoded by WP_037562716.1.
- L-Arginine + Pyruvate ⇌ L-Alanine + 2-Oxoarginine in the cytosol. L Arginine pyruvate transaminase (EC 2.6.1.84), encoded by WP_052080268.1.
- H+ + 2-Oxoarginine → CO2 + 4-Guanidinobutanal in the cytosol. Oxoarginine decarboxylase (EC 4.1.1.75), no gene assigned.
- H2O + NAD+ + 4-Guanidinobutanal → 2 H+ + NADH + 4 Guanidinobutanoate in the cytosol. 4 Guanidinobutanoate (EC 1.2.1.54), no gene assigned.
- H2O + 4 Guanidinobutanoate → 4-Aminobutanoate + Urea in the cytosol. 4-Guanidinobutanoate amidinohydrolase (EC 3.5.3.7), encoded by WP_037561348.1.
- Ornithine → Ammonium + L-Proline in the cytosol. Ornithine cyclodeaminase (EC 4.3.1.12), encoded by WP_037562636.1 or WP_037564136.1.